One subsystem of EMBL GEMs Amorphus coralli DSM 19760, a genome-scale metabolic model of Amorphus coralli DSM 19760: 31 reactions and 31 genes.
The model file names no subsystems; reactions are grouped by the subsystem or pathway that their identifiers have in BiGG, VMH, KEGG or MetaCyc, so a group may be only a fragment of its pathway.

1. Acetylornithine deacetylase, EC 3.5.1.16
   N2-Acetyl-L-ornithine + H2O => Acetate + Ornithine  (cytosol)
   Genes: WP_018699524.1

2. Ornithine carbamoyltransferase, EC 2.1.3.3
   Carbamoyl phosphate + Ornithine <=> L-Citrulline + H+ + Phosphate  (cytosol)
   Genes: WP_018700495.1

3. Argininosuccinate synthase, EC 6.3.4.5
   L-Aspartate + ATP + L-Citrulline => AMP + N(omega)-(L-Arginino)succinate + H+ + Diphosphate  (cytosol)
   Genes: WP_018700991.1

4. Argininosuccinate lyase, EC 4.3.2.1
   N(omega)-(L-Arginino)succinate <=> L-Arginine + Fumarate  (cytosol)
   Genes: WP_026318930.1

5. Arginine decarboxylase, EC 4.1.1.19
   L-Arginine + H+ => Agmatine + CO2  (cytosol)
   Genes: WP_018697958.1

6. Agmatinase, EC 3.5.3.11
   Agmatine + H2O => Putrescine + Urea  (cytosol)
   Genes: WP_018697743.1

7. Putrescine Transaminase, EC 2.6.1.82
   2-Oxoglutarate + Putrescine => 4-Aminobutanal + L-Glutamate  (cytosol)
   Genes: WP_018698072.1

8. Aminobutyraldehyde dehydrogenase, EC 1.2.1.3
   4-Aminobutanal + H2O + NAD+ => 4-Aminobutanoate + 2 H+ + NADH  (cytosol)
   Genes: WP_018697648.1 or WP_018700374.1

9. 4-aminobutyrate transaminase, EC 2.6.1.19
   4-Aminobutanoate + 2-Oxoglutarate => L-Glutamate + Succinic semialdehyde  (cytosol)
   Genes: WP_018700496.1

10. N-acetylglutamate synthase, EC 2.3.1.1
   Acetyl-CoA + L-Glutamate => N-Acetyl-L-glutamate + CoA + H+  (cytosol)
   Genes: WP_018699068.1

11. Acetylglutamate kinase, EC 2.7.2.8
   N-Acetyl-L-glutamate + ATP => N-Acetyl-L-glutamyl 5-phosphate + ADP  (cytosol)
   Genes: WP_018700618.1

12. N-acetyl-g-glutamyl-phosphate reductase, EC 1.2.1.38
   N-Acetyl-L-glutamate 5-semialdehyde + NADP+ + Phosphate <=> N-Acetyl-L-glutamyl 5-phosphate + H+ + NADPH  (cytosol)

13. Acetylornithine transaminase, EC 2.6.1.11
   N2-Acetyl-L-ornithine + 2-Oxoglutarate <=> N-Acetyl-L-glutamate 5-semialdehyde + L-Glutamate  (cytosol)
   Genes: WP_018698072.1 or WP_018700496.1

14. N-acetylornithine deacetylase
   N-Acetyl-L-glutamate 5-semialdehyde + H2O => Acetate + L-Glutamate 5-semialdehyde  (cytosol)
   Genes: WP_018699524.1

15. L-glutamate 5-semialdehyde dehydratase (spontaneous)
   L-Glutamate 5-semialdehyde => 1-Pyrroline-5-carboxylate + H+ + H2O  (cytosol)
   Genes: none (spontaneous)

16. 1-pyrroline-5-carboxylate dehydrogenase, EC 1.5.1.12
   1-Pyrroline-5-carboxylate + 2 H2O + NAD+ => L-Glutamate + H+ + NADH  (cytosol)
   Genes: WP_018697667.1 or WP_018698743.1

17. Glutamate 5-kinase, EC 2.7.2.11
   ATP + L-Glutamate => ADP + L-Glutamate 5-phosphate  (cytosol)
   Genes: WP_018699614.1

18. Glutamate-5-semialdehyde dehydrogenase, EC 1.2.1.41
   L-Glutamate 5-phosphate + H+ + NADPH => L-Glutamate 5-semialdehyde + NADP+ + Phosphate  (cytosol)
   Genes: WP_018699615.1

19. Pyrroline-5-carboxylate reductase, EC 1.5.1.2
   1-Pyrroline-5-carboxylate + 2 H+ + NADPH => NADP+ + L-Proline  (cytosol)
   Genes: WP_018699432.1

20. Proline dehydrogenase, EC 1.5.99.8
   FAD + L-Proline => 1-Pyrroline-5-carboxylate + FADH2 + H+  (cytosol)
   Genes: WP_018697667.1 or WP_018698743.1

21. Succinate-semialdehyde dehydrogenase (NAD), EC 1.2.1.24
   H2O + NAD+ + Succinic semialdehyde => 2 H+ + NADH + Succinate  (cytosol)
   Genes: WP_018700950.1 or WP_051089668.1 or WP_083923561.1

22. Succinate-semialdehyde dehydrogenase (NADP), EC 1.2.1.79
   H2O + NADP+ + Succinic semialdehyde => 2 H+ + NADPH + Succinate  (cytosol)
   Genes: WP_018698883.1 or WP_018700950.1 or WP_083923561.1

23. L Arginine pyruvate transaminase, EC 2.6.1.84
   L-Arginine + Pyruvate <=> L-Alanine + 2-Oxoarginine  (cytosol)

24. Oxoarginine decarboxylase, EC 4.1.1.75
   H+ + 2-Oxoarginine => CO2 + 4-Guanidinobutanal  (cytosol)

25. 4 Guanidinobutanoate, EC 1.2.1.54
   H2O + NAD+ + 4-Guanidinobutanal => 2 H+ + NADH + 4 Guanidinobutanoate  (cytosol)
   Genes: WP_018698507.1

26. 4-Guanidinobutanoate amidinohydrolase, EC 3.5.3.7
   H2O + 4 Guanidinobutanoate => 4-Aminobutanoate + Urea  (cytosol)
   Genes: WP_040401158.1

27. Ornithine cyclodeaminase, EC 4.3.1.12
   Ornithine => Ammonium + L-Proline  (cytosol)
   Genes: WP_018698167.1 or WP_018699522.1

28. Ornithine Decarboxylase, EC 4.1.1.17
   H+ + Ornithine => CO2 + Putrescine  (cytosol)
   Genes: WP_018700336.1

29. Ornithine transaminase, EC 2.6.1.13
   2-Oxoglutarate + Ornithine => L-Glutamate + L-Glutamate 5-semialdehyde  (cytosol)
   Genes: WP_018698072.1 or WP_018700496.1

30. Aminopeptidase (pro-gly)
   H2O + L-Prolinylglycine => Glycine + L-Proline  (cytosol)
   Genes: WP_018701224.1 or WP_026318750.1 or WP_083923409.1

31. Carbamoyl-phosphate synthase (glutamine-hydrolysing), EC 6.3.5.5
   2 ATP + L-Glutamine + H2O + Bicarbonate => 2 ADP + Carbamoyl phosphate + L-Glutamate + 2 H+ + Phosphate  (cytosol)
   Genes: WP_018700745.1 or WP_026319157.1 or (WP_018700745.1 and WP_026319157.1)

Subsystem: Arginine and proline metabolism